Path2Models BMID000000140306: Penicillin and cephalosporin biosynthesis
Organism: Paenibacillus terrae (strain HPL-003)
2 reactions and 3 genes.
The model assigns no subsystems; reactions are grouped by the KEGG pathway of their KEGG reaction, so a group may be only a fragment of its pathway. Arrows are two-way because the pipeline did not curate directions.

reaction | equation | compartment | EC | gene rule | PMID
MNXR60099_i: Penicillin hydrolase | H2O + penicillin <=> penicilloic acid | intracellular | 3.5.2.6 | HPL003_21090 | -
MNXR6503_i: Cephalosporin-C acetylhdrolase | H(+) + deacetylcephalosporin C(1-) + acetate <=> cephalosporin C(1-) + H2O | intracellular | 3.1.1.41 | HPL003_05750 or HPL003_27290 | -